Pathway: Galactose metabolism - Bradyrhizobium genosp. P
KEGG pathway bgep00052
Organism: Bradyrhizobium genosp. P (Prokaryotes > Bacteria > Alphaproteobacteria > Bradyrhizobium)
Projected from a reference pathway through KEGG orthologs, so not all of it need apply to this organism.
Class: Metabolism > Carbohydrate metabolism

[UDP-Galf biosynthesis, UDP-Glc => UDP-Galf (module M01004, complete in this genome)]
1. UDP-glucose <=> UDP-alpha-D-galactose (R00291, EC 5.1.3.2). Catalysed by UDP-glucose 4-epimerase: ACP2YO_15805, galE (ACP2YO_16420), galE (ACP2YO_20040), ACP2YO_20585, galE (ACP2YO_30675).
2. UDP-alpha-D-galactose <=> UDP-alpha-D-galactofuranose (R00505, EC 5.4.99.9). Catalysed by UDP-galactopyranose mutase: glf (ACP2YO_44795).

[Further reactions]
- D-Galactose <=> alpha-D-Galactose (R10619, EC 5.1.3.3). Catalysed by aldose 1-epimerase: ACP2YO_10390.
- 2-Dehydro-3-deoxy-D-galactonate => 2-Dehydro-3-deoxy-6-phospho-D-galactonate. ATP + 2-Dehydro-3-deoxy-D-galactonate <=> ADP + 2-Dehydro-3-deoxy-6-phospho-D-galactonate (R03387, EC 2.7.1.58). Catalysed by 2-dehydro-3-deoxygalactonokinase: ACP2YO_25225.
- 2-Dehydro-3-deoxy-6-phospho-D-galactonate => D-Glyceraldehyde 3-phosphate. 2-Dehydro-3-deoxy-6-phospho-D-galactonate <=> Pyruvate + D-Glyceraldehyde 3-phosphate (R01064, EC 4.1.2.21). Catalysed by 2-dehydro-3-deoxyphosphogalactonate aldolase: ACP2YO_25220.
- Galactitol => D-Tagatose. Galactitol + NAD+ <=> D-Tagatose + NADH + H+ (R02928, EC 1.1.1.16). Catalysed by galactitol 2-dehydrogenase / sorbitol dehydrogenase: ACP2YO_09965.
- D-Galactose => D-Galactono-1,4-lactone. D-Galactose + NAD+ <=> D-Galactono-1,4-lactone + NADH + H+ (R01094, EC 1.1.1.48). Catalysed by D-galactose 1-dehydrogenase: ACP2YO_10385.
- D-Galactose => D-Galactono-1,4-lactone. D-Galactose + NADP+ <=> D-Galactono-1,4-lactone + NADPH + H+ (R01097, EC 1.1.1.48). Catalysed by D-galactose 1-dehydrogenase: ACP2YO_10385.
- Sucrose => D-Glucose + D-Fructose. Sucrose + H2O <=> D-Fructose + D-Glucose (R00801, EC 3.2.1.20). Catalysed by alpha-glucosidase: ACP2YO_47465.
- D-Glucose 1-phosphate <=> UDP-glucose. UTP + D-Glucose 1-phosphate <=> Diphosphate + UDP-glucose (R00289, EC 2.7.7.9). Catalysed by UTP--glucose-1-phosphate uridylyltransferase: galU (ACP2YO_05435).
- D-Glucose 1-phosphate <=> alpha-D-Glucose 6-phosphate (R00959, EC 5.4.2.2). Catalysed by phosphoglucomutase: pgm (ACP2YO_39425); phosphomannomutase / phosphoglucomutase: ACP2YO_03485.

[Modules complete in this genome]
- UDP-Galf biosynthesis, UDP-Glc => UDP-Galf (M01004)
